LPS lipid A biosynthesis in Enterococcus canintestini

Class: Bacterial outer membrane biogenesis. Proteins placed by automatic annotation (unreviewed entries).

Member: UDP-N-acetylglucosamine diphosphorylase (EC 2.7.7.23); glucosamine-1-phosphate N-acetyltransferase (EC 2.3.1.157). Genes: glmU (AKL21_03295, A0A267HT24)
  N-acetyl-alpha-D-glucosamine 1-phosphate + UTP + H(+) = UDP-N-acetyl-alpha-D-glucosamine + diphosphate [RHEA:13509]
  alpha-D-glucosamine 1-phosphate + acetyl-CoA = N-acetyl-alpha-D-glucosamine 1-phosphate + CoA + H(+) [RHEA:13725]
